EMBL GEMs Thalassobius mediterraneus CECT 5383: Vitamins and Cofactor Biosynthesis
Organism: Thalassobius mediterraneus CECT 5383
7 reactions and 5 genes.
The model file names no subsystems; reactions are grouped by the subsystem or pathway that their identifiers have in BiGG, VMH, KEGG or MetaCyc, so a group may be only a fragment of its pathway.

- CoA + H2O -> 2 H+ + Pantetheine 4'-phosphate + Adenosine 3',5'-bisphosphate in the cytosol. Acyl Carrier Protein Synthase (EC 3.6.1.-), encoded by WP_058319571.1.
- 4-Amino-5-hydroxymethyl-2-methylpyrimidine + CTP -> 4-Amino-2-methyl-5-phosphomethylpyrimidine + CDP + H+ in the cytosol. Hydroxymethylpyrimidine kinase (CTP), encoded by WP_058318257.1.
- 4-Amino-5-hydroxymethyl-2-methylpyrimidine + UTP -> 4-Amino-2-methyl-5-phosphomethylpyrimidine + H+ + UDP in the cytosol. Hydroxymethylpyrimidine kinase (UTP), encoded by WP_058318257.1.
- 4-Amino-5-hydroxymethyl-2-methylpyrimidine + GTP -> 4-Amino-2-methyl-5-phosphomethylpyrimidine + GDP + H+ in the cytosol. Hydroxymethylpyrimidine kinase (GTP), encoded by WP_058318257.1.
- D-4'-Phosphopantothenate + CTP + L-Cysteine -> N-((R)-4-Phosphopantothenoyl)-L-cysteine + CDP + H+ + Phosphate in the cytosol. Phosphopantothenate-cysteine ligase (EC 6.3.2.5), encoded by WP_058317170.1.
- 2 S-Adenosyl-L-methionine + Coproporphyrinogen III + 2 NADPH + 2 Ferredoxin (oxidized form 4:2) -> 2 CO2 + 2 5'-Deoxyadenosine + 2 H+ + 2 L-Methionine + 2 NADP+ + Protoporphyrinogen IX + 2 Ferredoxin (reduced form 4:2) in the cytosol. Oxygen Independent coproporphyrinogen-III oxidase, encoded by WP_082645489.1.
- 2-C-methyl-D-erythritol 2,4-cyclodiphosphate + H+ + Ferredoxin (reduced form 4:2) -> 1-hydroxy-2-methyl-2-(E)-butenyl 4-diphosphate + H2O + Ferredoxin (oxidized form 4:2) in the cytosol. 2C-methyl-D-erythritol 2,4 cyclodiphosphate dehydratase, encoded by WP_058317810.1.